AGORA2 Microbacterium oleivorans NBRC 103075: Purine synthesis
Organism: Microbacterium oleivorans NBRC 103075
11 reactions and 14 genes.
Reactions are grouped by the subsystem they have in other AGORA2 strains.

1. adenylsuccinate lyase, EC 4.3.2.2
   N6-(1,2-Dicarboxyethyl)-AMP ⇌ AMP + Fumarate  (cytoplasm)
   Genes: g.241914.CDS.954 or g.241914.CDS.954

2. adenylosuccinate lyase, EC 4.3.2.2
   (S)-2-[5-Amino-1-(5-phospho-D-ribosyl)imidazole-4-carboxamido]succinate ⇌ 5-Amino-1-(5-Phospho-D-ribosyl)imidazole-4-carboxamide + Fumarate  (cytoplasm)
   Genes: g.241914.CDS.954 or g.241914.CDS.954

3. Phosphoribosylaminoimidazolecarboxamide Formyltransferase, EC 2.1.2.3
   10-Formyltetrahydrofolate + 5-Amino-1-(5-Phospho-D-ribosyl)imidazole-4-carboxamide ⇌ 5-Formamido-1-(5-phospho-D-ribosyl)imidazole-4-carboxamide + 5,6,7,8-Tetrahydrofolate  (cytoplasm)
   Genes: g.241914.CDS.2071 and g.241914.CDS.2071

4. IMP Cyclohydrolase, EC 2.1.2.3, 3.5.4.10
   Water + IMP ⇌ 5-Formamido-1-(5-phospho-D-ribosyl)imidazole-4-carboxamide  (cytoplasm)
   Genes: g.241914.CDS.2071 and g.241914.CDS.2071

5. Glutamine Phosphoribosyldiphosphate Amidotransferase, EC 2.4.2.14
   L-glutamine + Water + 5-Phospho-alpha-D-ribose 1-diphosphate → L-glutamate + Diphosphate + 5-Phospho-beta-D-ribosylamine  (cytoplasm)
   Genes: g.241914.CDS.1820 or g.241914.CDS.243

6. phosphoribosylglycinamide synthetase, EC 6.3.4.13
   ATP + Glycine + 5-Phospho-beta-D-ribosylamine → ADP + N1-(5-Phospho-D-ribosyl)glycinamide + proton + hydrogenphosphate  (cytoplasm)
   Genes: g.241914.CDS.1206

7. phosphoribosylglycinamide formyltransferase, irreversible, EC 2.1.2.2
   10-Formyltetrahydrofolate + N1-(5-Phospho-D-ribosyl)glycinamide → N2-Formyl-N1-(5-phospho-D-ribosyl)glycinamide + proton + 5,6,7,8-Tetrahydrofolate  (cytoplasm)
   Genes: g.241914.CDS.931 or g.241914.CDS.2163 or g.241914.CDS.2163 or g.241914.CDS.931

8. Phosphoribosylformylglycinamidine Synthase, EC 6.3.5.3
   ATP + N2-Formyl-N1-(5-phospho-D-ribosyl)glycinamide + L-glutamine + Water → ADP + 2-(Formamido)-N1-(5-phospho-D-ribosyl)acetamidine + L-glutamate + proton + hydrogenphosphate  (cytoplasm)
   Genes: g.241914.CDS.1418 and g.241914.CDS.1641 and g.241914.CDS.955

9. phosphoribosylaminoimidazole synthase, EC 6.3.3.1
   ATP + 2-(Formamido)-N1-(5-phospho-D-ribosyl)acetamidine → ADP + 5-amino-1-(5-phospho-D-ribosyl)imidazole + 2 proton + hydrogenphosphate  (cytoplasm)
   Genes: g.241914.CDS.1707 or g.241914.CDS.1707

10. Phosphoribosylaminoimidazole carboxylase, EC 4.1.1.21
   5-amino-1-(5-phospho-D-ribosyl)imidazole + ATP + Bicarbonate → 5-amino-1-(5-phospho-D-ribosyl)imidazole-4-carboxylate + ADP + proton + hydrogenphosphate  (cytoplasm)
   Genes: g.241914.CDS.2669 and g.241914.CDS.2157

11. phosphoribosylaminoimidazolesuccinocarboxamide synthase, EC 6.3.2.6
   5-amino-1-(5-phospho-D-ribosyl)imidazole-4-carboxylate + L-aspartate + ATP → (S)-2-[5-Amino-1-(5-phospho-D-ribosyl)imidazole-4-carboxamido]succinate + ADP + proton + hydrogenphosphate  (cytoplasm)
   Genes: g.241914.CDS.1116 or g.241914.CDS.1707

Genes: g.241914.CDS.954, g.241914.CDS.2071, g.241914.CDS.2669, g.241914.CDS.2157, g.241914.CDS.931, g.241914.CDS.2163, g.241914.CDS.1820, g.241914.CDS.243, g.241914.CDS.1206, g.241914.CDS.1707, g.241914.CDS.1116, g.241914.CDS.1418, g.241914.CDS.1641, g.241914.CDS.955